A KEGG organism pathway
Organism: Geomonas diazotrophica (Prokaryotes > Bacteria > Thermodesulfobacteriota > Geomonas)
Derived from the reference map by orthology, which does not show that the pathway is active here.

Reactions
  1-Hydroxymethylnaphthalene => 1-Naphthaldehyde. 1-Hydroxymethylnaphthalene + NAD+ <=> 1-Naphthaldehyde + NADH + H+ (R06917, EC 1.1.1.1). Catalysed by alcohol dehydrogenase: KP003_12840.
  (2-Naphthyl)methanol => 2-Naphthaldehyde. (2-Naphthyl)methanol + NAD+ <=> 2-Naphthaldehyde + NADH + H+ (R06927, EC 1.1.1.1). Catalysed by alcohol dehydrogenase: KP003_12840.

This pathway is Naphthalene degradation - Geomonas diazotrophica.
KEGG pathway gnt00626
Class: Metabolism > Xenobiotics biodegradation and metabolism
